Alcoholism - Dipodomys ordii (Ord's kangaroo rat)
KEGG pathway dord05034
Organism: Dipodomys ordii (Ord's kangaroo rat) (Eukaryotes > Animals > Mammals > Rodents)
The steps and any description are KEGG's general ones. This genome's genes are matched to them by orthology.
Class: Human Diseases > Substance dependence

Alcoholism, also called dependence on alcohol (ethanol), is a chronic relapsing disorder that is progressive and has serious detrimental health outcomes. As one of the primary mediators of the rewarding effects of alcohol, dopaminergic ventral tegmental area (VTA) projections to the nucleus accumbens (NAc) have been identified. Acute exposure to alcohol stimulates dopamine release into the NAc, which activates D1 receptors, stimulating PKA signaling and subsequent CREB-mediated gene expression, whereas chronic alcohol exposure leads to an adaptive downregulation of this pathway, in particular of CREB function. The decreased CREB function in the NAc may promote the intake of drugs of abuse to achieve an increase in reward and thus may be involved in the regulation of positive affective states of addiction. PKA signaling also affects NMDA receptor activity and may play an important role in neuroadaptation in response to chronic alcohol exposure.

Interactions and regulation (reference wiring, genes placed by orthology):
* Ethanol inhibits Grin1 group (Grin1, Grin2a, Grin2b, Grin2c, Grin3a, Grin3b).
* Hdac1 group (Hdac1, Hdac2, Hdac3, Hdac4, Hdac5, Hdac6, Hdac7, Hdac9, Hdac10, Hdac11, 105997827 [HDAC6], 106000648 [HDAC8], 106000662 [HDAC8]) binds the complex of 105983804 [H2A] group (105983804 [H2A], 105996991 [H2A], 106000021 [H2A], 106000043 [H2A]) + 105996994 [H2B] group (105996994 [H2B], 105997008 [H2B], 106000028 [H2B], 106000029 [H2B]).
* Hat1 binds the complex of 105997053 [H4] + H3f3b/105984791 [H3].
* Dopamine activates Drd2 and Drd1.
* Drd2 activates Gnai1 group (Gnai1, Gnai2, Gnai3, Gnao1, Gnb1, Gnb2, Gnb3, Gnb5, Gng2, Gng3, Gng4, Gng5, Gng7, Gng8, Gng10, Gng11, Gng12, Gng13, Gngt1, Gngt2, 105983978 [GNG5], 105999255 [GNG12]).
* Gnai1 group activates Adcy5.
* Adcy5 activates 3',5'-Cyclic AMP.
* 3',5'-Cyclic AMP activates Prkacb/Prkaca.
* Prkacb/Prkaca activates Creb1 group (Creb1, Atf2, Atf4, Creb3l4, Creb3l2, Creb3l3, Creb3, Creb3l1, Creb5, Atf6b) by phosphorylation.
* Creb1 group induces expression of Crh, Npy and Bdnf.
* Bdnf activates Ntrk2.
* Drd1 activates Gnas/105991667 [GNAS].
* Gnas/105991667 [GNAS] activates Adcy5.
* Ethanol inhibits Slc29a1/Slc29a2/Slc29a3.
* Adenosine activates Adora2a/Adora2b.
* Adora2a/Adora2b activates Gnas/105991667 [GNAS].
* Sos2/Sos1 activates Hras/Kras/Nras.
* Hras/Kras/Nras activates Araf/Braf/Raf1.
* Araf/Braf/Raf1 activates Map2k1 by phosphorylation.
* Map2k1 activates Mapk3/Mapk1 by phosphorylation.
* Mapk3/Mapk1 indirectly induces expression of Pdyn.
* Calml3 group (Calml3, Calml5, Calml4, Calm1, Calm2, Calml6, Calm3) activates Camkk1/Camkk2 and Hras/Kras/Nras.
* Mapk3/Mapk1 indirectly activates Creb1 group.
* Creb1 group induces expression of Fosb.
* Camkk1/Camkk2 activates Camk4.
* Camk4 activates Creb1 group by phosphorylation.
* Pkia inhibits Prkacb/Prkaca.
* Prkacb/Prkaca activates Ppp1r1b and Grin1 group by phosphorylation.
* Ppp1r1b inhibits Ppp1cb/Ppp1ca/Ppp1cc.
* Ppp1cb/Ppp1ca/Ppp1cc inhibits Grin1 group by dephosphorylation.

Genes:
* Maoa (105996673): amine oxidase [flavin-containing] A [K00274; EC 1.4.3.4]
* Maob (105996676): amine oxidase [flavin-containing] B [K00274; EC 1.4.3.4]
* Th (105989150): tyrosine 3-monooxygenase isoform X1 [K00501; EC 1.14.16.2]
* Camkk1 (105983323): calcium/calmodulin-dependent protein kinase kinase 1 [K00908; EC 2.7.11.17]
* Ddc (105991775): aromatic-L-amino-acid decarboxylase [K01593; EC 4.1.1.28, 4.1.1.105]
* Calml3 (105980475): calmodulin-like protein 3 [K02183]
* Calml5 (105980483): calmodulin-like protein 5 [K02183]
* Calml4 (105982262): calmodulin-like protein 4 isoform X1 [K02183]
* Calm1 (105984794): calmodulin [K02183]
* Calm2 (105986867): calmodulin [K02183]
* Calml6 (105997102): LOW QUALITY PROTEIN: calmodulin-like protein 6 [K02183]
* Calm3 (105998081): calmodulin [K02183]
* Hras (105998617): GTPase HRas isoform X1 [K02833]
* Sos2 (105982575): son of sevenless homolog 2 [K03099]
* Sos1 (105986795): son of sevenless homolog 1 [K03099]
* Drd1 (105985495): dopamine receptor D1 [K04144]
* Drd2 (105980716): dopamine receptor D2 [K04145]
* Adora2a (105984144): adenosine receptor A2a [K04266]
* Adora2b (105985735): adenosine receptor A2b [K04267]
* Prkacb (105987133): cAMP-dependent protein kinase catalytic subunit beta isoform X1 [K04345; EC 2.7.11.11]
* Prkaca (105999274): cAMP-dependent protein kinase catalytic subunit alpha [K04345; EC 2.7.11.11]
* Gng12 (105988759): guanine nucleotide-binding protein G(I)/G(S)/G(O) subunit gamma-12 [K04347]
* 105999255: guanine nucleotide-binding protein G(I)/G(S)/G(O) subunit gamma-12 [K04347]
* Bdnf (105988089): brain-derived neurotrophic factor isoform X1 [K04355]
* Ntrk2 (105996846): BDNF/NT-3 growth factors receptor isoform X1 [K04360; EC 2.7.10.1]
* Grb2 (106003155): growth factor receptor-bound protein 2 [K04364]
* Braf (105989470): serine/threonine-protein kinase B-raf [K04365; EC 2.7.11.1]
* Raf1 (105981244): RAF proto-oncogene serine/threonine-protein kinase [K04366; EC 2.7.11.1]
* Map2k1 (105981136): dual specificity mitogen-activated protein kinase kinase 1 [K04368; EC 2.7.12.2]
* Mapk3 (105981830): mitogen-activated protein kinase 3 [K04371; EC 2.7.11.24]
* Mapk1 (105997225): mitogen-activated protein kinase 1 [K04371; EC 2.7.11.24]
* Atf4 (105992070): cyclic AMP-dependent transcription factor ATF-4 [K04374]
* Atf2 (105995552): cyclic AMP-dependent transcription factor ATF-2 isoform X1 [K04450]
* Gnao1 (105994456): guanine nucleotide-binding protein G(o) subunit alpha [K04534]
* Gnb1 (105999584): guanine nucleotide-binding protein G(I)/G(S)/G(T) subunit beta-1 [K04536]
* Gnb2 (105997382): guanine nucleotide-binding protein G(I)/G(S)/G(T) subunit beta-2 [K04537]
* Gnb5 (105981056): guanine nucleotide-binding protein subunit beta-5 [K04539]
* Gng3 (105995510): guanine nucleotide-binding protein G(I)/G(S)/G(O) subunit gamma-3 [K04540]
* Gng4 (105984475): guanine nucleotide-binding protein G(I)/G(S)/G(O) subunit gamma-4 [K04541]
* 105983978: guanine nucleotide-binding protein G(I)/G(S)/G(O) subunit gamma-5 [K04542]
* Gng5 (105987029): guanine nucleotide-binding protein G(I)/G(S)/G(O) subunit gamma-5 [K04542]
* Gng7 (105990399): guanine nucleotide-binding protein G(I)/G(S)/G(O) subunit gamma-7 [K04543]
* Gng8 (105998082): guanine nucleotide-binding protein G(I)/G(S)/G(O) subunit gamma-8 [K04544]
* Gng10 (105990783): guanine nucleotide-binding protein G(I)/G(S)/G(O) subunit gamma-10 [K04545]
* Gng11 (105992918): guanine nucleotide-binding protein G(I)/G(S)/G(O) subunit gamma-11 [K04546]
* Gng13 (105982041): guanine nucleotide-binding protein G(I)/G(S)/G(O) subunit gamma-13 [K04547]
* Gngt1 (105992930): guanine nucleotide-binding protein G(T) subunit gamma-T1 [K04548]
* Gngt2 (106003014): guanine nucleotide-binding protein G(I)/G(S)/G(O) subunit gamma-T2 [K04549]
* Gnai1 (105992957): guanine nucleotide-binding protein G(i) subunit alpha [K04630]
* Gnai2 (105994573): guanine nucleotide-binding protein G(i) subunit alpha [K04630]
* Gnai3 (105997470): guanine nucleotide-binding protein G(i) subunit alpha [K04630]
* Gnas (105991666): guanine nucleotide-binding protein G(s) subunit alpha isoform X1 [K04632]
* 105991667: neuroendocrine secretory protein 55-like [K04632]
* Slc6a3 (105983816): solute carrier family 6 (neurotransmitter transporter, dopamine) member 3 [K05036]
* Grin1 (105995571): glutamate receptor ionotropic, NMDA 1 [K05208]
* Grin2a (105982031): glutamate receptor ionotropic, NMDA 2A [K05209]
* Grin2b (105992259): glutamate receptor ionotropic, NMDA 2B [K05210]
* Grin2c (106001451): glutamate receptor ionotropic, NMDA 2C [K05211]
* Grin3a (105990786): glutamate receptor ionotropic, NMDA 3A [K05213]
* Grin3b (105990321): glutamate receptor ionotropic, NMDA 3B [K05214]
* Npy (105991739): neuropeptide Y [K05232]
* Crh (105999463): corticotropin-releasing hormone [K05256]
* Camk4 (105988651): LOW QUALITY PROTEIN: calcium/calmodulin-dependent protein kinase type IV [K05869; EC 2.7.11.17]
* Creb1 (105980592): cyclic AMP-responsive element-binding protein 1 isoform X1 [K05870]
* Hdac1 (105988767): histone deacetylase 1 [K06067; EC 3.5.1.98]
* Hdac2 (105998184): histone deacetylase 2 isoform X1 [K06067; EC 3.5.1.98]
* Ppp1cb (105983690): serine/threonine-protein phosphatase PP1-beta catalytic subunit [K06269; EC 3.1.3.16]
* Ppp1ca (105989189): serine/threonine-protein phosphatase PP1-alpha catalytic subunit [K06269; EC 3.1.3.16]
* Ppp1cc (105990644): serine/threonine-protein phosphatase PP1-gamma catalytic subunit [K06269; EC 3.1.3.16]
* Shc1 (105984949): SHC-transforming protein 1 isoform X1 [K06279]
* Camkk2 (105990681): calcium/calmodulin-dependent protein kinase kinase 2 isoform X1 [K07359; EC 2.7.11.17]
* Gnb3 (105991079): guanine nucleotide-binding protein G(I)/G(S)/G(T) subunit beta-3 [K07825]
* Gng2 (105982679): guanine nucleotide-binding protein G(I)/G(S)/G(O) subunit gamma-2 [K07826]
* Kras (105992272): GTPase KRas isoform X1 [K07827]
* Nras (105991947): GTPase NRas [K07828]
* Adcy5 (105987907): adenylate cyclase type 5 [K08045; EC 4.6.1.1]
* Slc18a2 (105986707): MFS transporter, DHA1 family, solute carrier family 18 (vesicular amine transporter), member A1/2 [K08155]
* Slc18a1 (105992356): MFS transporter, DHA1 family, solute carrier family 18 (vesicular amine transporter), member A1/2 [K08155]
* Araf (106000303): serine/threonine-protein kinase A-Raf [K08845; EC 2.7.11.1]
* Fosb (105998055): protein fosB isoform X1 [K09029]
* Creb5 (105991729): cyclic AMP-responsive element-binding protein 5 isoform X1 [K09047]
* Creb3l4 (105984920): cyclic AMP-responsive element-binding protein 3-like protein 4 [K09048]
* Creb3l2 (105989574): cyclic AMP-responsive element-binding protein 3-like protein 2 [K09048]
* Creb3l3 (105990397): cyclic AMP-responsive element-binding protein 3-like protein 3 [K09048]
* Creb3 (105993372): cyclic AMP-responsive element-binding protein 3 isoform X1 [K09048]
* Creb3l1 (105996036): cyclic AMP-responsive element-binding protein 3-like protein 1 [K09048]
* Atf6b (105999821): cyclic AMP-dependent transcription factor ATF-6 beta [K09049]
* 105983804: histone H2A-Bbd type 1-like [K11251]
* 105996991: histone H2A type 1 [K11251]
* 106000021: histone H2A type 1 [K11251]
* 106000043: histone H2A-beta, sperm [K11251]
* 105996994: histone H2B type 1 [K11252]
* 105997008: histone H2B type 1-like [K11252]
* 106000028: histone H2B type 1 [K11252]
* 106000029: histone H2B type 1 [K11252]
* 105984791: histone H3 [K11253]
* H3f3b (106003099): histone H3.3 [K11253]
* 105997053: histone H4 [K11254]
* Hat1 (105996541): histone acetyltransferase type B catalytic subunit isoform X1 [K11303; EC 2.3.1.48]
* Hdac3 (105988738): histone deacetylase 3 [K11404; EC 3.5.1.98]
* 106000648: histone deacetylase 8-like [K11405; EC 3.5.1.98]
* 106000662: histone deacetylase 8 [K11405; EC 3.5.1.98]
* Hdac4 (105991595): histone deacetylase 4 [K11406; EC 3.5.1.98]
* Hdac5 (105997563): histone deacetylase 5 isoform X1 [K11406; EC 3.5.1.98]
* Hdac6 (105997816): histone deacetylase 6 [K11407; EC 3.5.1.98]
* 105997827: histone deacetylase 6-like isoform X1 [K11407; EC 3.5.1.98]
* Hdac7 (105987530): histone deacetylase 7 isoform X1 [K11408; EC 3.5.1.98]
* Hdac9 (105991399): histone deacetylase 9 isoform X1 [K11409; EC 3.5.1.98]
* Hdac11 (105981412): histone deacetylase 11 [K11418; EC 3.5.1.98]
* Slc29a1 (105987771): solute carrier family 29 (equilibrative nucleoside transporter), member 1/2/3 [K15014]
* Slc29a2 (105989271): solute carrier family 29 (equilibrative nucleoside transporter), member 1/2/3 [K15014]
* Slc29a3 (105992675): solute carrier family 29 (equilibrative nucleoside transporter), member 1/2/3 [K15014]
* Ppp1r1b (106003011): protein phosphatase 1 regulatory subunit 1B [K15494]
* Pdyn (105981627): proenkephalin B (prodynorphin) [K15840]
* Pkia (105994772): cAMP-dependent protein kinase inhibitor alpha [K15985]
* Shc2 (105990314): SHC-transforming protein 2 [K17447]
* Shc3 (105990929): SHC-transforming protein 3 [K17448]
* Shc4 (105980977): SHC-transforming protein 4 [K17449]
* Hdac10 (105992739): histone deacetylase 10 isoform X1 [K18671; EC 3.5.1.98]
